# Cyc1
Organism: Rattus norvegicus (translated from human by orthology)
Identifier: D3ZFQ8

Regulation collected from pathway and interaction resources:
Gsk3b inhibits Cyc1 [TCRcuration; PMID 12851486, 23109003]
Tbp induces transcription of Cyc1 [ExTRI, NTNU.Curated; PMID 11401707, 7991556]
E2f6 induces transcription of Cyc1 [TRRUST, DoRothEA confidence D; PMID 10998368]
Esrra (Steroid hormone receptor ERR1) induces transcription of Cyc1 [ExTRI, NTNU.Curated; PMID 16267049]
Binding partners, no direction known: A0A8I5Y1A4 [HPRD, SPIKE; PMID 6262312, 16713569]; A0A8I6AL93 [HINT, IntAct; PMID 28844695, 33961781, 28514442]; Cyc1 [HINT, HPRD; PMID 15544925, 28844695]; Cycs [HPRD, SPIKE; PMID 6262312, 16713569]; Cycsl2 [HPRD, SPIKE; PMID 6262312, 16713569]; F7FFF0 [HINT, IntAct; PMID 28844695, 33961781, 28514442]; Uqcrfs1 [HINT, HPRD; PMID 28844695, 2999105]